O-Antigen repeat unit biosynthesis - Pseudarthrobacter defluvii
KEGG pathway pdel00542
Organism: Pseudarthrobacter defluvii (Prokaryotes > Bacteria > Actinomycetota > Pseudarthrobacter)
Derived from the reference map by orthology, which does not show that the pathway is active here.
Only part of this genome's gene assignments is listed here.
Class: Metabolism > Glycan biosynthesis and metabolism

## Genes
  JCQ34_11820: undecaprenyl/decaprenyl-phosphate alpha-N-acetylglucosaminyl 1-phosphate transferase [K02851; EC 2.7.8.33, 2.7.8.35]
